# Protein biosynthesis > ribosome biogenesis > large ribosomal subunit (LSU) > LSU processome

Organism: Arabidopsis thaliana
Source: MapMan bin assignment (PLAZA 5.0)

Protein biosynthesis > ribosome biogenesis > large ribosomal subunit (LSU) > LSU processome > pre-60S ribosomal subunit nuclear assembly (19):
- AT5G52820 (WD-40 repeat family protein / notchless protein)
- AT2G37990 (ribosome biogenesis regulatory protein (RRS1) family protein)
- AT5G14520 (pescadillo-like protein)
- AT3G23620 (Ribosomal RNA processing Brix domain protein)
- AT1G10300 (Nucleolar GTP-binding protein)
- AT2G21440 (RNA-binding (RRM/RBD/RNP motifs) family protein)
- AT1G02870 (nucleolar-like protein)
- AT5G04600 (RNA-binding (RRM/RBD/RNP motifs) family protein)
- AT3G22660 (rRNA processing protein-like protein)
- NSN1 (GTP-binding family protein)
- AT1G50920 (Nucleolar GTP-binding protein)
- AT5G15550 (Transducin/WD40 repeat-like superfamily protein)
- AT1G29320 (Transducin/WD40 repeat-like superfamily protein)
- RID3 (Transducin/WD40 repeat-like superfamily protein)
- MEE49 (Ribosomal RNA processing Brix domain protein)
- AtNug2 (GTP-binding family protein)
- AT2G40360 (Transducin/WD40 repeat-like superfamily protein)
- AT2G40430 (Nop53 protein)
- PPAN (PETER PAN-like protein)

Protein biosynthesis > ribosome biogenesis > large ribosomal subunit (LSU) > LSU processome > pre-60S ribosomal subunit nuclear export (9):
- AT1G25260 (Ribosomal protein L10 family protein)
- AT1G67120 (midasin-like protein)
- AT1G79150 (binding protein)
- AT2G18220 (Noc2p family)
- AT2G36930 (zinc finger (C2H2 type) family protein)
- ATG2
- EDA25 (CCAAT-binding factor)
- NMD3 (nonsense-mediated mRNA decay NMD3 family protein)
- RBL

Protein biosynthesis > ribosome biogenesis > large ribosomal subunit (LSU) > LSU processome > 60S ribosomal subunit cytoplasmic maturation (12):
- AT4G31420 (Zinc finger protein 622)
- OLI2 (S-adenosyl-L-methionine-dependent methyltransferases superfamily protein)
- AT1G43860 (sequence-specific DNA binding transcription factor)
- AT5G06360 (Ribosomal protein S8e family protein)
- eIF6B (Translation initiation factor IF6)
- AT2G27200 (P-loop containing nucleoside triphosphate hydrolases superfamily protein)
- FZF (Zinc finger protein 622)
- AT1G63980 (D111/G-patch domain-containing protein)
- AT1G08410 (P-loop containing nucleoside triphosphate hydrolases superfamily protein)
- AT4G26600 (S-adenosyl-L-methionine-dependent methyltransferases superfamily protein)
- AT3G22980 (Ribosomal protein S5/Elongation factor G/III/V family protein)
- eIF6A (Translation initiation factor IF6)

Identifier: 17.1.2.2
Parent bin: Protein biosynthesis > ribosome biogenesis > large ribosomal subunit (LSU)
Child terms with annotated genes: Protein biosynthesis > ribosome biogenesis > large ribosomal subunit (LSU) > LSU processome > pre-60S ribosomal subunit nuclear assembly (19); Protein biosynthesis > ribosome biogenesis > large ribosomal subunit (LSU) > LSU processome > pre-60S ribosomal subunit nuclear export (9); Protein biosynthesis > ribosome biogenesis > large ribosomal subunit (LSU) > LSU processome > 60S ribosomal subunit cytoplasmic maturation (12)
